Cell cycle

Organism: Helianthus annuus
Source: Plant Reactome R-HAN-9640670; GO: cell cycle (GO:0007049)

Inferred computationally, by protein orthology, from the curated rice pathway; names of forms and residue numbers follow that pathway's proteins.

Parent pathway: Cellular processes
Contains the pathways:
- Mitosis

Members (sub-pathways included) (92): HanXRQr2_Chr06g0274581, HanXRQr2_Chr09g0375511, HanXRQr2_Chr09g0375531, HanXRQr2_Chr11g0471881, HanXRQr2_Chr11g0501081, HanXRQr2_Chr12g0543171, LOC110864373, LOC110864584, LOC110864615, LOC110864932, LOC110865175, LOC110865207, LOC110865212, LOC110867743, LOC110868430, LOC110868531, LOC110871821, LOC110872023, LOC110872711, LOC110873029, LOC110873292, LOC110875022, LOC110876388, LOC110879382, LOC110883788, LOC110884409, LOC110884591, LOC110884822, LOC110885578, LOC110889253, LOC110889516, LOC110893643, LOC110893725, LOC110893929, LOC110894347, LOC110894567, LOC110894568, LOC110894875, LOC110895523, LOC110895784, LOC110895897, LOC110897600, LOC110897923, LOC110898181, LOC110898407, LOC110903948, LOC110904380, LOC110904743, LOC110904949, LOC110908402, LOC110908436, LOC110908892, LOC110909880, LOC110909930, LOC110909973, LOC110910543, LOC110911018, LOC110912041, LOC110912611, LOC110912688, LOC110912907, LOC110914951, LOC110915273, LOC110915694, LOC110916393, LOC110918467, LOC110919128, LOC110920673, LOC110920832, LOC110920851, LOC110921504, LOC110921605, LOC110922378, LOC110922595, LOC110922897, LOC110923000, LOC110924365, LOC110926650, LOC110928430, LOC110934832, LOC110936133, LOC110936151, LOC110936753, LOC110937242, LOC110937382, LOC110937625, LOC110938235, LOC110940578, LOC110942409, LOC110943171, LOC118480404, LOC118487960